Pyridoxine 5'-phosphate biosynthesis in Noviherbaspirillum humi

Class: Cofactor biosynthesis. Proteins placed by automatic annotation (unreviewed entries).

Sub-pathway: pyridoxine 5'-phosphate from D-erythrose 4-phosphate
Step 3 of 5: phosphoserine transaminase (EC 2.6.1.52). Genes: serC (SAMN06265795_102449, A0A239E078)
  O-phospho-L-serine + 2-oxoglutarate = 3-phosphooxypyruvate + L-glutamate [RHEA:14329]
  4-(phosphooxy)-L-threonine + 2-oxoglutarate = (R)-3-hydroxy-2-oxo-4-phosphooxybutanoate + L-glutamate [RHEA:16573]
Step 4 of 5: 4-hydroxythreonine-4-phosphate dehydrogenase (EC 1.1.1.262). Genes: pdxA (SAMN06265795_11545, A0A239K8Q8)
  4-(phosphooxy)-L-threonine + NAD(+) = 3-amino-2-oxopropyl phosphate + CO2 + NADH [RHEA:32275]
Step 5 of 5: pyridoxine 5'-phosphate synthase (EC 2.6.99.2). Genes: pdxJ (SAMN06265795_10647, A0A239H2R0)
  3-amino-2-oxopropyl phosphate + 1-deoxy-D-xylulose 5-phosphate = pyridoxine 5'-phosphate + phosphate + 2 H2O + H(+) [RHEA:15265]
